Ligases: forming carbon-sulfur bonds (EC 6.2) in the metabolic network bigg_iML1515 of Escherichia coli (strain K12)

- O-succinylbenzoate-CoA ligase (SUCBZL): 2-succinylbenzoate + CoA + ATP => diphosphate + AMP + 2-succinylbenzoyl-CoA [cytoplasm]. Genes: menE. EC 6.2.1.26
- Succinyl-CoA synthetase (ADP-forming) (SUCOAS): succinyl-CoA + ADP + phosphate <=> CoA + ATP + succinate [cytoplasm]. Genes: sucC and sucD. EC 6.2.1.5
- Phenylacetate-CoA ligase (PACCOAL): CoA + ATP + 2-phenylacetate => phenylacetyl-CoA + diphosphate + AMP [cytoplasm]. Genes: paaK. EC 6.2.1.30
- Acetate-CoA ligase (ADP-forming) (ACCOAL): propanoate + CoA + ATP => propanoyl-CoA + ADP + phosphate [cytoplasm]. Genes: acs or prpE. EC 6.2.1.13
- Acetyl-CoA synthetase (ACS): CoA + ATP + acetate => acetyl-CoA + diphosphate + AMP [cytoplasm]. Genes: acs. EC 6.2.1.1
- Acyl-[acyl-carrier-protein] synthetase (n-C14:0) (AACPS1): ATP + acyl carrier protein + tetradecanoate => diphosphate + AMP + myristoyl-[acyl-carrier protein] [cytoplasm]. Genes: aas and acpP. EC 6.2.1.20
- Acyl-[acyl-carrier-protein] synthetase (n-C14:1) (AACPS2): (9E)-tetradecenoic acid + ATP + acyl carrier protein => diphosphate + AMP + Cis-tetradec-7-enoyl-[acyl-carrier protein] (n-C14:1) [cytoplasm]. Genes: aas and acpP. EC 6.2.1.20
- Acyl-[acyl-carrier-protein] synthetase (n-C16:0) (AACPS3): hexadecanoate + ATP + acyl carrier protein => diphosphate + AMP + palmitoyl-[acyl-carrier protein] [cytoplasm]. Genes: aas and acpP. EC 6.2.1.20
- Acyl-[acyl-carrier-protein] synthetase (n-C18:0) (AACPS6): ATP + acyl carrier protein + octadecanoate => diphosphate + AMP + Octadecanoyl-ACP (n-C18:0ACP) [cytoplasm]. Genes: aas and acpP. EC 6.2.1.20
- Acyl-[acyl-carrier-protein] synthetase (n-C12:0) (AACPS7): ATP + acyl carrier protein + dodecanoate => diphosphate + AMP + Dodecanoyl-[acyl-carrier protein] [cytoplasm]. Genes: aas and acpP. EC 6.2.1.l
- Acyl-[acyl-carrier-protein] synthetase (n-C10:0) (AACPS8): decanoate + ATP + acyl carrier protein => diphosphate + AMP + Decanoyl-ACP (n-C10:0ACP) [cytoplasm]. Genes: aas and acpP. EC 6.2.1.20
- Acyl-[acyl-carrier-protein] synthetase (n-C8:0) (AACPS9): ATP + acyl carrier protein + octanoate => diphosphate + AMP + Octanoyl-ACP (n-C8:0ACP) [cytoplasm]. Genes: aas and acpP. EC 6.2.1.l
- 2,3-dihydroxybenzoate adenylate synthase (DHBS): ATP + H(+) + 2,3-dihydroxybenzoate => diphosphate + 2,3-dihydroxybenzoyl-5'-AMP [cytoplasm]. Genes: entE. EC 6.2.1.71
